Organism: Alpinimonas psychrophila. Proteins placed by automatic annotation (unreviewed entries).

Sub-pathway: XMP from IMP
Step 1 of 1: IMP dehydrogenase (EC 1.1.1.205). Genes: guaB (FB555_002076, A0A7W3JVE3)
  IMP + NAD(+) + H2O = XMP + NADH + H(+) [RHEA:11708]

Pathway: XMP biosynthesis via de novo pathway (purine metabolism) in Alpinimonas psychrophila.
